NAD(+) biosynthesis in Oryzomonas rubra

Class: Cofactor biosynthesis. Proteins placed by automatic annotation (unreviewed entries).

Sub-pathway: iminoaspartate from L-aspartate (oxidase route)
Step 1 of 1: L-aspartate oxidase (EC 1.4.3.16). Genes: nadB (ET418_01180, A0A5A9XPS1)
  L-aspartate + O2 = iminosuccinate + H2O2 [RHEA:25876]

Sub-pathway: nicotinate D-ribonucleotide from nicotinate
Step 1 of 1: nicotinate phosphoribosyltransferase (EC 6.3.4.21). Genes: ET418_06515 (A0A5A9XK60)
  5-phospho-alpha-D-ribose 1-diphosphate + nicotinate + ATP + H2O = nicotinate beta-D-ribonucleotide + ADP + phosphate + diphosphate [RHEA:36163]

Sub-pathway: nicotinate D-ribonucleotide from quinolinate
Step 1 of 1: nicotinate-nucleotide diphosphorylase (carboxylating) (EC 2.4.2.19). Genes: nadC (ET418_03015, A0A5A9XN09)
  nicotinate beta-D-ribonucleotide + CO2 + diphosphate = quinolinate + 5-phospho-alpha-D-ribose 1-diphosphate + 2 H(+) [RHEA:12733]

Sub-pathway: deamido-NAD(+) from nicotinate D-ribonucleotide
Step 1 of 1: nicotinate-nucleotide adenylyltransferase (EC 2.7.7.18). Genes: nadD (ET418_13560, A0A5A9XBH2)
  nicotinate beta-D-ribonucleotide + ATP + H(+) = deamido-NAD(+) + diphosphate [RHEA:22860]

Sub-pathway: NAD(+) from deamido-NAD(+) (ammonia route)
Step 1 of 1: NAD(+) synthase (EC 6.3.1.5). Genes: nadE (ET418_17415, A0A5A9X6U2)
  deamido-NAD(+) + NH4(+) + ATP = AMP + diphosphate + NAD(+) + H(+) [RHEA:21188]

Not placed at a step:
Other members. Genes: nadA (ET418_11585, A0A5A9XEX2)
